A KEGG organism pathway
Organism: Halanaeroarchaeum sp. HSR-CO (Prokaryotes > Archaea > Methanobacteriota > Halanaeroarchaeum)
Genes are placed on KEGG's reference pathway by orthology. The organism may not use every step.

[Reactions]
* (3S)-3-Hydroxyadipyl-CoA => 3-Oxoadipyl-CoA. (3S)-3-Hydroxyadipyl-CoA + NAD+ <=> 3-Oxoadipyl-CoA + NADH + H+ (R06941, EC 1.1.1.157). Catalysed by 3-hydroxybutyryl-CoA dehydrogenase: fadB4 (HSRCO_1339).
* Phenylpyruvate <=> L-Phenylalanine. L-Phenylalanine + 2-Oxoglutarate <=> Phenylpyruvate + L-Glutamate (R00694, EC 2.6.1.1, 2.6.1.9). Catalysed by aspartate aminotransferase: HSRCO_0893, HSRCO_1118, HSRCO_1311; histidinol-phosphate aminotransferase: hisC2 (HSRCO_1797).
* L-Phenylalanine => 2-Phenylacetamide. L-Phenylalanine + Oxygen <=> 2-Phenylacetamide + CO2 (R00698, EC 1.11.1.21). Catalysed by catalase-peroxidase: katG (HSRCO_0308).

[Compounds on the reference map, across all species]
Pyruvate; Acetyl-CoA; Succinate; L-Phenylalanine; L-Tyrosine; Acetaldehyde; Succinyl-CoA; Fumarate; Phenylpyruvate; trans-Cinnamate; Benzoyl-CoA; Phenylacetyl-CoA; 2-Hydroxy-2,4-pentadienoate; Phenylacetaldehyde; 4-Hydroxyphenylacetate; 3-(2-Hydroxyphenyl)propanoate; trans-2-Hydroxycinnamate; alpha-Oxo-benzeneacetic acid; 3-Oxoadipyl-CoA; D-Phenylalanine; 2-Phenylacetamide; 2-Hydroxy-3-phenylpropenoate; N-Acetyl-L-phenylalanine; 4-Hydroxy-2-oxopentanoate; 3-(2,3-Dihydroxyphenyl)propanoate; Phenylacetylglutamine; 2-Hydroxy-6-oxonona-2,4-diene-1,9-dioate; Phenethylamine; 3-Hydroxyphenylacetate; Phenylacetylglycine; Phenyllactate; Phenylpropanoate; 2-Hydroxyphenylacetate; Phenylethyl alcohol; 2,6-Dihydroxyphenylacetate; Phenylacetic acid; 3-(3-Hydroxyphenyl)propanoic acid; cis-3-(Carboxy-ethyl)-3,5-cyclo-hexadiene-1,2-diol; trans-3-Hydroxycinnamate; cis-3-(3-Carboxyethenyl)-3,5-cyclohexadiene-1,2-diol; trans-2,3-Dihydroxycinnamate; 2-Hydroxy-6-ketononatrienedioate; 5-Carboxy-2-pentenoyl-CoA; (3S)-3-Hydroxyadipyl-CoA; Phenylglyoxylyl-CoA; 3-Oxo-5,6-dehydrosuberyl-CoA; 3-Oxo-5,6-dehydrosuberyl-CoA semialdehyde; 2-Oxepin-2(3H)-ylideneacetyl-CoA; 2-(1,2-Epoxy-1,2-dihydrophenyl)acetyl-CoA; Polyporic acid; Ascocorynin

Name of this pathway: Phenylalanine metabolism - Halanaeroarchaeum sp. HSR-CO
KEGG pathway hahs00360
Class: Metabolism > Amino acid metabolism

[Related pathways]
* Glycolysis / Gluconeogenesis; Citrate cycle (TCA cycle); Tyrosine metabolism; Benzoate degradation; Phenylalanine, tyrosine and tryptophan biosynthesis
